Erythritol degradation in Agrobacterium bohemicum

Class: Carbohydrate metabolism. Proteins placed by automatic annotation (unreviewed entries).

Member: L-erythrulose-1-phosphate isomerase (EC 5.3.1.33). Genes: tpiA (ATO67_01420, A0A135P5K0)
  L-erythrulose 1-phosphate = D-erythrulose 4-phosphate [RHEA:49588]
